A KEGG organism pathway
Organism: Selenomonas ruminantium subsp. lactilytica (Prokaryotes > Bacteria > other Bacillota > Selenomonas)
Genes are placed on KEGG's reference pathway by orthology. The organism may not use every step.

[Reaction sequence 1]
(1) Acetyl-[acyl-carrier protein] + Malonyl-[acyl-carrier protein] => Acetoacetyl-[acp]. Acetyl-[acyl-carrier protein] + Malonyl-[acyl-carrier protein] <=> Acetoacetyl-[acp] + CO2 + Acyl-carrier protein (R04355, EC 2.3.1.179). Catalysed by 3-oxoacyl-[acyl-carrier-protein] synthase II: fabF (SELR_07350).
(2) Acetoacetyl-[acp] <=> (3R)-3-Hydroxybutanoyl-[acyl-carrier protein]. (3R)-3-Hydroxybutanoyl-[acyl-carrier protein] + NADP+ <=> Acetoacetyl-[acp] + NADPH + H+ (R04533, EC 1.1.1.100). Catalysed by 3-oxoacyl-[acyl-carrier protein] reductase: fabG (SELR_07320).
(3) (3R)-3-Hydroxybutanoyl-[acyl-carrier protein] <=> But-2-enoyl-[acyl-carrier protein]. (3R)-3-Hydroxybutanoyl-[acyl-carrier protein] <=> But-2-enoyl-[acyl-carrier protein] + H2O (R04428, EC 4.2.1.59). Catalysed by 3-hydroxyacyl-[acyl-carrier-protein] dehydratase: fabZ (SELR_25980).
(4) But-2-enoyl-[acyl-carrier protein] <=> Butyryl-[acp]. Butyryl-[acp] + NAD+ <=> But-2-enoyl-[acyl-carrier protein] + NADH + H+ (R04429, EC 1.3.1.9). Catalysed by enoyl-[acyl-carrier protein] reductase II: fabK (SELR_07300).
(5) Butyryl-[acp] + Malonyl-[acyl-carrier protein] => 3-Oxohexanoyl-[acp]. Butyryl-[acp] + Malonyl-[acyl-carrier protein] <=> 3-Oxohexanoyl-[acp] + CO2 + Acyl-carrier protein (R04952, EC 2.3.1.179). Catalysed by 3-oxoacyl-[acyl-carrier-protein] synthase II: fabF.
(6) 3-Oxohexanoyl-[acp] <=> (3R)-3-Hydroxyhexanoyl-[acyl-carrier protein]. (3R)-3-Hydroxyhexanoyl-[acyl-carrier protein] + NADP+ <=> 3-Oxohexanoyl-[acp] + NADPH + H+ (R04953, EC 1.1.1.100). Catalysed by 3-oxoacyl-[acyl-carrier protein] reductase: fabG.
(7) (3R)-3-Hydroxyhexanoyl-[acyl-carrier protein] <=> trans-Hex-2-enoyl-[acp]. (3R)-3-Hydroxyhexanoyl-[acyl-carrier protein] <=> trans-Hex-2-enoyl-[acp] + H2O (R04954, EC 4.2.1.59). Catalysed by 3-hydroxyacyl-[acyl-carrier-protein] dehydratase: fabZ.
(8) trans-Hex-2-enoyl-[acp] <=> Hexanoyl-[acp]. Hexanoyl-[acp] + NAD+ <=> trans-Hex-2-enoyl-[acp] + NADH + H+ (R04955, EC 1.3.1.9). Catalysed by enoyl-[acyl-carrier protein] reductase II: fabK.
(9) Hexanoyl-[acp] + Malonyl-[acyl-carrier protein] => 3-Oxooctanoyl-[acp]. Hexanoyl-[acp] + Malonyl-[acyl-carrier protein] <=> 3-Oxooctanoyl-[acp] + CO2 + Acyl-carrier protein (R04957, EC 2.3.1.179). Catalysed by 3-oxoacyl-[acyl-carrier-protein] synthase II: fabF.
(10) 3-Oxooctanoyl-[acp] <=> (3R)-3-Hydroxyoctanoyl-[acyl-carrier protein]. (3R)-3-Hydroxyoctanoyl-[acyl-carrier protein] + NADP+ <=> 3-Oxooctanoyl-[acp] + NADPH + H+ (R04536, EC 1.1.1.100). Catalysed by 3-oxoacyl-[acyl-carrier protein] reductase: fabG.
(11) (3R)-3-Hydroxyoctanoyl-[acyl-carrier protein] <=> trans-Oct-2-enoyl-[acp]. (3R)-3-Hydroxyoctanoyl-[acyl-carrier protein] <=> trans-Oct-2-enoyl-[acp] + H2O (R04537, EC 4.2.1.59). Catalysed by 3-hydroxyacyl-[acyl-carrier-protein] dehydratase: fabZ.
(12) trans-Oct-2-enoyl-[acp] <=> Octanoyl-[acp]. Octanoyl-[acp] + NAD+ <=> trans-Oct-2-enoyl-[acp] + NADH + H+ (R04958, EC 1.3.1.9). Catalysed by enoyl-[acyl-carrier protein] reductase II: fabK.
(13) Octanoyl-[acp] + Malonyl-[acyl-carrier protein] => 3-Oxodecanoyl-[acp]. Octanoyl-[acp] + Malonyl-[acyl-carrier protein] <=> 3-Oxodecanoyl-[acp] + CO2 + Acyl-carrier protein (R04960, EC 2.3.1.179). Catalysed by 3-oxoacyl-[acyl-carrier-protein] synthase II: fabF.
(14) 3-Oxodecanoyl-[acp] <=> (3R)-3-Hydroxydecanoyl-[acyl-carrier protein]. (3R)-3-Hydroxydecanoyl-[acyl-carrier protein] + NADP+ <=> 3-Oxodecanoyl-[acp] + NADPH (R04534, EC 1.1.1.100). Catalysed by 3-oxoacyl-[acyl-carrier protein] reductase: fabG.
(15) (3R)-3-Hydroxydecanoyl-[acyl-carrier protein] <=> trans-Dec-2-enoyl-[acp]. (3R)-3-Hydroxydecanoyl-[acyl-carrier protein] <=> trans-Dec-2-enoyl-[acp] + H2O (R04535, EC 4.2.1.59). Catalysed by 3-hydroxyacyl-[acyl-carrier-protein] dehydratase: fabZ.
(16) trans-Dec-2-enoyl-[acp] <=> Decanoyl-[acp]. Decanoyl-[acp] + NAD+ <=> trans-Dec-2-enoyl-[acp] + NADH + H+ (R04961, EC 1.3.1.9). Catalysed by enoyl-[acyl-carrier protein] reductase II: fabK.
(17) Decanoyl-[acp] + Malonyl-[acyl-carrier protein] => 3-Oxododecanoyl-[acp]. Decanoyl-[acp] + Malonyl-[acyl-carrier protein] <=> 3-Oxododecanoyl-[acp] + CO2 + Acyl-carrier protein (R04963, EC 2.3.1.179). Catalysed by 3-oxoacyl-[acyl-carrier-protein] synthase II: fabF.
(18) 3-Oxododecanoyl-[acp] <=> (3R)-3-Hydroxydodecanoyl-[acyl-carrier protein]. (3R)-3-Hydroxydodecanoyl-[acyl-carrier protein] + NADP+ <=> 3-Oxododecanoyl-[acp] + NADPH + H+ (R04964, EC 1.1.1.100). Catalysed by 3-oxoacyl-[acyl-carrier protein] reductase: fabG.
(19) (3R)-3-Hydroxydodecanoyl-[acyl-carrier protein] <=> trans-Dodec-2-enoyl-[acp]. (3R)-3-Hydroxydodecanoyl-[acyl-carrier protein] <=> trans-Dodec-2-enoyl-[acp] + H2O (R04965, EC 4.2.1.59). Catalysed by 3-hydroxyacyl-[acyl-carrier-protein] dehydratase: fabZ.
(20) trans-Dodec-2-enoyl-[acp] <=> Dodecanoyl-[acyl-carrier protein]. Dodecanoyl-[acyl-carrier protein] + NAD+ <=> trans-Dodec-2-enoyl-[acp] + NADH + H+ (R04724, EC 1.3.1.9). Catalysed by enoyl-[acyl-carrier protein] reductase II: fabK.
(21) Dodecanoyl-[acyl-carrier protein] + Malonyl-[acyl-carrier protein] => 3-Oxotetradecanoyl-[acp]. Dodecanoyl-[acyl-carrier protein] + Malonyl-[acyl-carrier protein] <=> 3-Oxotetradecanoyl-[acp] + CO2 + Acyl-carrier protein (R04726, EC 2.3.1.179). Catalysed by 3-oxoacyl-[acyl-carrier-protein] synthase II: fabF.
(22) 3-Oxotetradecanoyl-[acp] <=> (3R)-3-Hydroxytetradecanoyl-[acyl-carrier protein]. (3R)-3-Hydroxytetradecanoyl-[acyl-carrier protein] + NADP+ <=> 3-Oxotetradecanoyl-[acp] + NADPH + H+ (R04566, EC 1.1.1.100). Catalysed by 3-oxoacyl-[acyl-carrier protein] reductase: fabG.
(23) (3R)-3-Hydroxytetradecanoyl-[acyl-carrier protein] <=> trans-Tetradec-2-enoyl-[acp]. (3R)-3-Hydroxytetradecanoyl-[acyl-carrier protein] <=> trans-Tetradec-2-enoyl-[acp] + H2O (R04568, EC 4.2.1.59). Catalysed by 3-hydroxyacyl-[acyl-carrier-protein] dehydratase: fabZ.
(24) trans-Tetradec-2-enoyl-[acp] <=> Tetradecanoyl-[acp]. Tetradecanoyl-[acp] + NAD+ <=> trans-Tetradec-2-enoyl-[acp] + NADH + H+ (R04966, EC 1.3.1.9). Catalysed by enoyl-[acyl-carrier protein] reductase II: fabK.
(25) Tetradecanoyl-[acp] + Malonyl-[acyl-carrier protein] => 3-Oxohexadecanoyl-[acp]. Tetradecanoyl-[acp] + Malonyl-[acyl-carrier protein] <=> 3-Oxohexadecanoyl-[acp] + CO2 + Acyl-carrier protein (R04968, EC 2.3.1.179). Catalysed by 3-oxoacyl-[acyl-carrier-protein] synthase II: fabF.
(26) 3-Oxohexadecanoyl-[acp] <=> (3R)-3-Hydroxypalmitoyl-[acyl-carrier protein]. (3R)-3-Hydroxypalmitoyl-[acyl-carrier protein] + NADP+ <=> 3-Oxohexadecanoyl-[acp] + NADPH + H+ (R04543, EC 1.1.1.100). Catalysed by 3-oxoacyl-[acyl-carrier protein] reductase: fabG.
(27) (3R)-3-Hydroxypalmitoyl-[acyl-carrier protein] <=> trans-Hexadec-2-enoyl-[acp]. (3R)-3-Hydroxypalmitoyl-[acyl-carrier protein] <=> trans-Hexadec-2-enoyl-[acp] + H2O (R04544, EC 4.2.1.59). Catalysed by 3-hydroxyacyl-[acyl-carrier-protein] dehydratase: fabZ.
(28) trans-Hexadec-2-enoyl-[acp] <=> Hexadecanoyl-[acp]. Hexadecanoyl-[acp] + NAD+ <=> trans-Hexadec-2-enoyl-[acp] + NADH + H+ (R04969, EC 1.3.1.9). Catalysed by enoyl-[acyl-carrier protein] reductase II: fabK.

[Further reactions]
Acetyl-CoA <=> Malonyl-CoA. ATP + Acetyl-CoA + HCO3- <=> ADP + Orthophosphate + Malonyl-CoA (R00742, EC 6.4.1.2). Catalysed by acetyl-CoA carboxylase, biotin carboxylase subunit: accC (SELR_19120).
Malonyl-CoA => Malonyl-[acyl-carrier protein]. Malonyl-CoA + Acyl-carrier protein <=> CoA + Malonyl-[acyl-carrier protein] (R01626, EC 2.3.1.39). Catalysed by [acyl-carrier-protein] S-malonyltransferase: fabD (SELR_07310).
Hexadecanoic acid => Palmitoyl-CoA. ATP + Hexadecanoic acid + CoA <=> AMP + Palmitoyl-CoA + Diphosphate (R01280, EC 6.2.1.3). Catalysed by long-chain-fatty-acid---CoA ligase: fadD (SELR_02080), fadD (SELR_09730).
Acyl-[acyl-carrier protein] + Malonyl-[acyl-carrier protein] => 3-Oxoacyl-[acyl-carrier protein]. Acyl-[acyl-carrier protein] + Malonyl-[acyl-carrier protein] <=> 3-Oxoacyl-[acyl-carrier protein] + CO2 + Acyl-carrier protein (R02768, EC 2.3.1.179). Catalysed by 3-oxoacyl-[acyl-carrier-protein] synthase II: fabF.
3-Oxoacyl-[acyl-carrier protein] <=> (3R)-3-Hydroxyacyl-[acyl-carrier protein]. (3R)-3-Hydroxyacyl-[acyl-carrier protein] + NADP+ <=> 3-Oxoacyl-[acyl-carrier protein] + NADPH + H+ (R02767, EC 1.1.1.100). Catalysed by 3-oxoacyl-[acyl-carrier protein] reductase: fabG.
(3R)-3-Hydroxyacyl-[acyl-carrier protein] <=> trans-2,3-Dehydroacyl-[acyl-carrier protein]. (3R)-3-Hydroxyacyl-[acyl-carrier protein] <=> trans-2,3-Dehydroacyl-[acyl-carrier protein] + H2O (R10208, EC 4.2.1.59). Catalysed by 3-hydroxyacyl-[acyl-carrier-protein] dehydratase: fabZ.
trans-2,3-Dehydroacyl-[acyl-carrier protein] <=> Acyl-[acyl-carrier protein]. Acyl-[acyl-carrier protein] + NAD+ <=> trans-2,3-Dehydroacyl-[acyl-carrier protein] + NADH + H+ (R01403, EC 1.3.1.9). Catalysed by enoyl-[acyl-carrier protein] reductase II: fabK.
Hexadecanoyl-[acp] + Malonyl-[acyl-carrier protein] => 3-Oxostearoyl-[acp]. Hexadecanoyl-[acp] + Malonyl-[acyl-carrier protein] <=> 3-Oxostearoyl-[acp] + Acyl-carrier protein + CO2 (R07762, EC 2.3.1.179). Catalysed by 3-oxoacyl-[acyl-carrier-protein] synthase II: fabF.
3-Oxostearoyl-[acp] <=> (3R)-3-Hydroxyoctadecanoyl-[acyl-carrier protein]. 3-Oxostearoyl-[acp] + NADPH + H+ <=> (3R)-3-Hydroxyoctadecanoyl-[acyl-carrier protein] + NADP+ (R07763, EC 1.1.1.100). Catalysed by 3-oxoacyl-[acyl-carrier protein] reductase: fabG.
(3R)-3-Hydroxyoctadecanoyl-[acyl-carrier protein] <=> (2E)-Octadecenoyl-[acp]. (3R)-3-Hydroxyoctadecanoyl-[acyl-carrier protein] <=> (2E)-Octadecenoyl-[acp] + H2O (R07764, EC 2.3.1.-, 4.2.1.-). Catalysed by 3-hydroxyacyl-[acyl-carrier-protein] dehydratase: fabZ.
(2E)-Octadecenoyl-[acp] <=> Octadecanoyl-[acyl-carrier protein]. (2E)-Octadecenoyl-[acp] + NADH + H+ <=> Octadecanoyl-[acyl-carrier protein] + NAD+ (R07765, EC 1.3.1.9). Catalysed by enoyl-[acyl-carrier protein] reductase II: fabK.
Long-chain fatty acid => Long-chain acyl-CoA. ATP + Long-chain fatty acid + CoA <=> AMP + Diphosphate + Long-chain acyl-CoA (R00390, EC 6.2.1.3). Catalysed by long-chain-fatty-acid---CoA ligase: fadD.

[Other genes on the map]
acpP (SELR_07330): putative acyl carrier protein [K02078]

Name of this pathway: Fatty acid biosynthesis - Selenomonas ruminantium subsp. lactilytica
KEGG pathway sri00061
Class: Metabolism > Lipid metabolism

[Modules complete in this genome]
beta-Oxidation, acyl-CoA synthesis (M00086)
Fatty acid biosynthesis, elongation (M00083)
